Fatty acid biosynthesis in Flavihumibacter petaseus NBRC 106054

Class: Lipid metabolism. Proteins placed by automatic annotation (unreviewed entries).

Member: beta-ketoacyl-[acyl-carrier-protein] synthase III (EC 2.3.1.180). Genes: fabH (FPE01S_01_11240, A0A0E9MXG4), fabH (FPE01S_06_00740, A0A0E9N706)
  malonyl-[ACP] + acetyl-CoA + H(+) = 3-oxobutanoyl-[ACP] + CO2 + CoA [RHEA:12080]
Member: 3-oxoacyl-[acyl-carrier-protein] reductase (EC 1.1.1.100). Genes: fabG (FPE01S_01_10670, A0A0E9MWU0)
  a (3R)-hydroxyacyl-[ACP] + NADP(+) = a 3-oxoacyl-[ACP] + NADPH + H(+) [RHEA:17397]
Member: beta-ketoacyl-[acyl-carrier-protein] synthase I (EC 2.3.1.41); beta-ketoacyl-[acyl-carrier-protein] synthase II (EC 2.3.1.179). Genes: fabF (FPE01S_01_06870, A0A0E9MVZ3), fabF (FPE01S_01_04270, A0A0E9MWD6)
  a fatty acyl-[ACP] + malonyl-[ACP] + H(+) = a 3-oxoacyl-[ACP] + holo-[ACP] + CO2 [RHEA:22836]
  (9Z)-hexadecenoyl-[ACP] + malonyl-[ACP] + H(+) = 3-oxo-(11Z)-octadecenoyl-[ACP] + holo-[ACP] + CO2 [RHEA:55040]
Other members. Genes: acpP (FPE01S_01_06880, A0A0E9MVR2), acpP (FPE01S_01_11070, A0A0E9MWY0), accB (FPE01S_02_00370, A0A0E9MYZ2)
